A KEGG organism pathway
Organism: Bradyrhizobium commune (Prokaryotes > Bacteria > Alphaproteobacteria > Bradyrhizobium)
Derived from the reference map by orthology, which does not show that the pathway is active here.

Interactions and regulation (reference wiring, genes placed by orthology):
- IC761_34700 [bjaI] is linked to IC761_34705 [bjaR1] via N-(4-Coumaroyl)-L-homoserine lactone.
- IC761_34705 [bjaR1] induces expression of IC761_34700 [bjaI].
- IC761_04490 [crp] group (IC761_04490 [crp], IC761_11845 [crp], IC761_23545 [crp], IC761_29130 [crp], IC761_02510 [crp], IC761_11405 [crp]) induces expression of IC761_29785 [zur]/IC761_35345 [zur].

Genes:
- hfq (IC761_18390): RNA chaperone Hfq [K03666]
- IC761_19375: 3-deoxy-7-phosphoheptulonate synthase [K01626; EC 2.5.1.54]
- IC761_22210: 3-deoxy-7-phosphoheptulonate synthase class II [K01626; EC 2.5.1.54]
- IC761_13405: PhzF family phenazine biosynthesis protein [K06998; EC 5.3.3.17]
- IC761_08060: response regulator transcription factor [K07667]
- IC761_34700: GNAT family N-acetyltransferase [K18096; EC 2.3.1.228, 2.3.1.229, 2.3.1.-]
- IC761_34705: autoinducer binding domain-containing protein [K18098]
- trbB (IC761_30785): P-type conjugative transfer ATPase TrbB [K20527; EC 7.4.2.8]
- IC761_30780: TrbC/VIRB2 family protein [K20528]
- IC761_30775: VirB3 family type IV secretion system protein [K20529]
- IC761_30770: conjugal transfer protein TrbE [K20530; EC 7.4.2.8]
- trbJ (IC761_30765): P-type conjugative transfer protein TrbJ [K20266]
- trbL (IC761_30755): P-type conjugative transfer protein TrbL [K07344]
- IC761_30750: conjugal transfer protein TrbF [K20531]
- trbG (IC761_30745): P-type conjugative transfer protein TrbG [K20532]
- IC761_30740: TrbI/VirB10 family protein [K20533]
- IC761_29315: ABC transporter substrate-binding protein [K02055]
- IC761_30440: extracellular solute-binding protein [K02055]
- IC761_33480: ABC transporter substrate-binding protein [K02055]
- IC761_03775: extracellular solute-binding protein [K02055]
- IC761_05855: ABC transporter substrate-binding protein [K02055]
- IC761_07695: ABC transporter substrate-binding protein [K02055]
- IC761_07785: extracellular solute-binding protein [K02055]
- IC761_08745: ABC transporter substrate-binding protein [K02055]
- IC761_13820: extracellular solute-binding protein [K02055]
- IC761_23115: ABC transporter substrate-binding protein [K02055]
- IC761_23335: extracellular solute-binding protein [K02055]
- IC761_29325: ABC transporter permease [K02053]
- IC761_30450: ABC transporter permease [K02053]
- IC761_33495: ABC transporter permease [K02053]
- IC761_03760: ABC transporter permease [K02053]
- IC761_05870: ABC transporter permease [K02053]
- IC761_07705: ABC transporter permease [K02053]
- IC761_07795: ABC transporter permease subunit [K02053]
- IC761_08735: ABC transporter permease [K02053]
- IC761_13810: ABC transporter permease [K02053]
- IC761_23125: ABC transporter permease [K02053]
- IC761_23330: ABC transporter permease [K02053]
- IC761_29320: ABC transporter permease [K02054]
- IC761_30455: ABC transporter permease [K02054]
- IC761_33490: ABC transporter permease [K02054]
- IC761_03765: ABC transporter permease [K02054]
- IC761_05865: ABC transporter permease [K02054]
- IC761_07700: ABC transporter permease [K02054]
- IC761_07790: ABC transporter permease [K02054]
- IC761_08740: ABC transporter permease [K02054]
- IC761_13815: ABC transporter permease [K02054]
- IC761_23120: ABC transporter permease [K02054]
- IC761_23325: ABC transporter permease [K02054]
- IC761_29310: ABC transporter ATP-binding protein [K02052]
- IC761_30445: ABC transporter ATP-binding protein [K02052]
- IC761_33485: ABC transporter ATP-binding protein [K02052]
- IC761_03770: ABC transporter ATP-binding protein [K02052]
- IC761_05860: ABC transporter ATP-binding protein [K02052]
- IC761_07680: ABC transporter ATP-binding protein [K02052]
- IC761_07800: ABC transporter ATP-binding protein [K02052]
- IC761_08750: ABC transporter ATP-binding protein [K02052]
- IC761_13825: ABC transporter ATP-binding protein [K02052]
- IC761_23110: ABC transporter ATP-binding protein [K02052]
- IC761_23340: ABC transporter ATP-binding protein [K02052]
- IC761_24485: ABC transporter substrate-binding protein [K01999]
- IC761_24780: ABC transporter substrate-binding protein [K01999]
- IC761_25755: ABC transporter substrate-binding protein [K01999]
- IC761_28220: ABC transporter substrate-binding protein [K01999]
- IC761_28255: ABC transporter substrate-binding protein [K01999]
- IC761_28400: ABC transporter substrate-binding protein [K01999]
- IC761_28440: ABC transporter substrate-binding protein [K01999]
- IC761_28465: branched-chain amino acid ABC transporter substrate-binding protein [K01999]
- IC761_28710: ABC transporter substrate-binding protein [K01999]
- IC761_29915: ABC transporter substrate-binding protein [K01999]
- IC761_30120: ABC transporter substrate-binding protein [K01999]
- IC761_30200: ABC transporter substrate-binding protein [K01999]
- IC761_30290: ABC transporter substrate-binding protein [K01999]
- IC761_30565: ABC transporter substrate-binding protein [K01999]
- IC761_32360: ABC transporter substrate-binding protein [K01999]
- IC761_33325: ABC transporter substrate-binding protein [K01999]
- IC761_33420: ABC transporter substrate-binding protein [K01999]
- IC761_33740: ABC transporter substrate-binding protein [K01999]
- IC761_34725: ABC transporter substrate-binding protein [K01999]
- IC761_34760: ABC transporter substrate-binding protein [K01999]
- IC761_34770: ABC transporter substrate-binding protein [K01999]
- IC761_35015: ABC transporter substrate-binding protein [K01999]
- IC761_35105: ABC transporter substrate-binding protein [K01999]
- IC761_35425: ABC transporter substrate-binding protein [K01999]
- IC761_35545: substrate-binding domain-containing protein [K01999]
- IC761_03205: ABC transporter substrate-binding protein [K01999]
- IC761_03270: ABC transporter substrate-binding protein [K01999]
- IC761_04995: ABC transporter substrate-binding protein [K01999]
- IC761_05000: ABC transporter substrate-binding protein [K01999]
- IC761_05005: ABC transporter substrate-binding protein [K01999]
- IC761_05490: substrate-binding protein [K01999]
- IC761_06145: ABC transporter substrate-binding protein [K01999]
- IC761_07230: ABC transporter substrate-binding protein [K01999]
- IC761_07325: amino acid ABC transporter substrate-binding protein [K01999]
- IC761_07370: ABC transporter substrate-binding protein [K01999]
- IC761_08405: ABC transporter substrate-binding protein [K01999]
- IC761_08730: ABC transporter substrate-binding protein [K01999]
- IC761_09795: ABC transporter substrate-binding protein [K01999]
- IC761_09800: ABC transporter substrate-binding protein [K01999]
- IC761_09820: ABC transporter substrate-binding protein [K01999]
- IC761_11355: ABC transporter substrate-binding protein [K01999]
- IC761_11820: ABC transporter substrate-binding protein [K01999]
- IC761_11870: ABC transporter substrate-binding protein [K01999]
- IC761_13230: branched-chain amino acid ABC transporter substrate-binding protein [K01999]
- IC761_18180: ABC transporter substrate-binding protein [K01999]
- IC761_19745: ABC transporter substrate-binding protein [K01999]
- IC761_20950: ABC transporter substrate-binding protein [K01999]
- IC761_21000: ABC transporter substrate-binding protein [K01999]
- IC761_21690: ABC transporter substrate-binding protein [K01999]
- IC761_21945: ABC transporter substrate-binding protein [K01999]
- IC761_22760: ABC transporter substrate-binding protein [K01999]
- IC761_24775: branched-chain amino acid ABC transporter permease [K01997]
- IC761_25760: branched-chain amino acid ABC transporter permease [K01997]
- IC761_28460: branched-chain amino acid ABC transporter permease [K01997]
- IC761_28695: branched-chain amino acid ABC transporter permease [K01997]
- IC761_30115: branched-chain amino acid ABC transporter permease [K01997]
- IC761_30555: branched-chain amino acid ABC transporter permease [K01997]
- IC761_33765: branched-chain amino acid ABC transporter permease [K01997]
- IC761_34690: branched-chain amino acid ABC transporter permease [K01997]
- IC761_34730: branched-chain amino acid ABC transporter permease [K01997]
- IC761_35560: branched-chain amino acid ABC transporter permease [K01997]
- IC761_04980: branched-chain amino acid ABC transporter permease [K01997]
- IC761_05015: branched-chain amino acid ABC transporter permease [K01997]
- IC761_05485: branched-chain amino acid ABC transporter permease [K01997]
- IC761_07305: branched-chain amino acid ABC transporter permease [K01997]
- IC761_07375: ABC transporter permease [K01997]
- IC761_09635: branched-chain amino acid ABC transporter permease [K01997]
- IC761_09815: branched-chain amino acid ABC transporter permease [K01997]
- IC761_11830: branched-chain amino acid ABC transporter permease [K01997]
- IC761_11875: branched-chain amino acid ABC transporter permease [K01997]
- IC761_13250: branched-chain amino acid ABC transporter permease LivH [K01997]
- IC761_18185: branched-chain amino acid ABC transporter permease [K01997]
- IC761_20995: branched-chain amino acid ABC transporter permease [K01997]
- IC761_21685: branched-chain amino acid ABC transporter permease [K01997]
- IC761_21940: ABC transporter permease [K01997]
- IC761_09640: branched-chain amino acid ABC transporter permease [K01998]
- IC761_24770: branched-chain amino acid ABC transporter permease [K01998]
- IC761_25765: ATP-binding cassette domain-containing protein [K01995]
- IC761_28455: branched-chain amino acid ABC transporter permease [K01998]
- IC761_28690: branched-chain amino acid ABC transporter permease [K01998]
- IC761_30110: branched-chain amino acid ABC transporter permease [K01998]
- IC761_30560: branched-chain amino acid ABC transporter permease [K01998]
- IC761_33760: branched-chain amino acid ABC transporter permease [K01998]
- IC761_34685: branched-chain amino acid ABC transporter permease [K01998]
- IC761_34735: branched-chain amino acid ABC transporter permease [K01998]
- IC761_35565: branched-chain amino acid ABC transporter permease [K01998]
- IC761_04975: branched-chain amino acid ABC transporter ATP-binding protein/permease [K01995]
- IC761_05010: branched-chain amino acid ABC transporter permease [K01998]
- IC761_05480: branched-chain amino acid ABC transporter ATP-binding protein/permease [K01995]
- IC761_07310: branched-chain amino acid ABC transporter permease [K01998]
- IC761_09810: branched-chain amino acid ABC transporter permease [K01998]
- IC761_11825: branched-chain amino acid ABC transporter permease [K01998]
- IC761_11880: branched-chain amino acid ABC transporter permease [K01998]
- livM (IC761_13245): high-affinity branched-chain amino acid ABC transporter permease LivM [K01998]
- IC761_18190: branched-chain amino acid ABC transporter permease [K01998]
- IC761_20990: branched-chain amino acid ABC transporter permease [K01998]
- IC761_21680: branched-chain amino acid ABC transporter permease [K01998]
- IC761_09625: ABC transporter ATP-binding protein [K01995]
- IC761_24765: ABC transporter ATP-binding protein [K01995]
- IC761_28450: ABC transporter ATP-binding protein [K01995]
- IC761_28685: ABC transporter ATP-binding protein [K01995]
- IC761_30105: ATP-binding cassette domain-containing protein [K01995]
- IC761_30545: ABC transporter ATP-binding protein [K01995]
- IC761_33755: ABC transporter ATP-binding protein [K01995]
- IC761_34680: ABC transporter ATP-binding protein [K01995]
- IC761_34740: ABC transporter ATP-binding protein [K01995]
- IC761_35550: ABC transporter ATP-binding protein [K01995]
- IC761_05025: ABC transporter ATP-binding protein [K01995]
- IC761_07315: ABC transporter ATP-binding protein [K01995]
- IC761_07380: ABC transporter ATP-binding protein [K01995]
- IC761_11840: ABC transporter ATP-binding protein [K01995]
- IC761_11885: ABC transporter ATP-binding protein [K01995]
- IC761_13240: ATP-binding cassette domain-containing protein [K01995]
- IC761_18195: ABC transporter ATP-binding protein [K01995]
- IC761_21010: ABC transporter ATP-binding protein [K01995]
- IC761_21675: ABC transporter ATP-binding protein [K01995]
- IC761_21935: ABC transporter ATP-binding protein [K01995]
- IC761_24760: ABC transporter ATP-binding protein [K01996]
- IC761_28445: ABC transporter ATP-binding protein [K01996]
- IC761_28680: ABC transporter ATP-binding protein [K01996]
- IC761_30100: ABC transporter ATP-binding protein [K01996]
- IC761_30550: ABC transporter ATP-binding protein [K01996]
- IC761_33750: ABC transporter ATP-binding protein [K01996]
- IC761_34675: ABC transporter ATP-binding protein [K01996]
- IC761_34745: ABC transporter ATP-binding protein [K01996]
- IC761_35555: ABC transporter ATP-binding protein [K01996]
- IC761_04970: ABC transporter ATP-binding protein [K01996]
- IC761_05020: ABC transporter ATP-binding protein [K01996]
- IC761_05475: ABC transporter ATP-binding protein [K01996]
- IC761_07320: ABC transporter ATP-binding protein [K01996]
- IC761_07385: ABC transporter ATP-binding protein [K01996]
- IC761_09630: ABC transporter ATP-binding protein [K01996]
- IC761_11815: ABC transporter ATP-binding protein [K01996]
- IC761_11890: ABC transporter ATP-binding protein [K01996]
- IC761_13235: ABC transporter ATP-binding protein [K01996]
- IC761_18200: ABC transporter ATP-binding protein [K01996]
- IC761_21005: ABC transporter ATP-binding protein [K01996]
- IC761_21670: ABC transporter ATP-binding protein [K01996]
- IC761_21930: ABC transporter ATP-binding protein [K01996]
- IC761_16050: N-acyl homoserine lactonase family protein [K13075; EC 3.1.1.81]
- IC761_07195: acyl--CoA ligase [K01897; EC 6.2.1.3]
- IC761_24640: AMP-binding protein [K01897; EC 6.2.1.3]
- IC761_33745: long-chain fatty acid--CoA ligase [K01897; EC 6.2.1.3]
- IC761_35035: AMP-binding protein [K01897; EC 6.2.1.3]
- IC761_04850: long-chain fatty acid--CoA ligase [K01897; EC 6.2.1.3]
- pimA (IC761_05040): dicarboxylate--CoA ligase PimA [K01897; EC 6.2.1.3]
- IC761_11835: long-chain fatty acid--CoA ligase [K01897; EC 6.2.1.3]
- IC761_28025: response regulator [K13815]
- IC761_04490: cyclic nucleotide-binding domain-containing protein [K10914]
- IC761_11845: Crp/Fnr family transcriptional regulator [K10914]
- IC761_23545: Crp/Fnr family transcriptional regulator [K10914]
- IC761_29130: Crp/Fnr family transcriptional regulator [K10914]
- IC761_02510: Crp/Fnr family transcriptional regulator [K10914]
- IC761_11405: Crp/Fnr family transcriptional regulator [K10914]
- IC761_29785: transcriptional repressor [K09823]
- IC761_35345: transcriptional repressor [K09823]
- ribD (IC761_16125): bifunctional diaminohydroxyphosphoribosylaminopyrimidine deaminase/5-amino-6-(5-phosphoribosylamino)uracil reductase RibD [K11752; EC 3.5.4.26, 1.1.1.193]
- IC761_25100: efflux RND transporter periplasmic adaptor subunit [K18306]
- mexI (IC761_25095): MexW/MexI family multidrug efflux RND transporter permease subunit [K18307]
- IC761_18580: efflux transporter outer membrane subunit [K18139]
- IC761_33710: ABC transporter substrate-binding protein [K02035]
- IC761_25010: ABC transporter substrate-binding protein [K02035]
- IC761_25055: ABC transporter substrate-binding protein [K02035]
- IC761_30540: ABC transporter substrate-binding protein [K02035]
- IC761_32280: ABC transporter substrate-binding protein [K02035]
- IC761_33180: peptide ABC transporter substrate-binding protein [K02035]
- IC761_33715: ABC transporter substrate-binding protein [K02035]
- IC761_33880: ABC transporter substrate-binding protein [K02035]
- IC761_34835: ABC transporter substrate-binding protein [K02035]
- IC761_35040: ABC transporter substrate-binding protein [K02035]
- IC761_05840: ABC transporter substrate-binding protein [K02035]
- IC761_06780: ABC transporter substrate-binding protein [K02035]
- IC761_07155: ABC transporter substrate-binding protein [K02035]
- IC761_07255: peptide ABC transporter substrate-binding protein [K02035]
- IC761_08365: peptide ABC transporter substrate-binding protein [K02035]
- IC761_13660: ABC transporter substrate-binding protein [K02035]
- IC761_13665: ABC transporter substrate-binding protein [K02035]
- IC761_16635: ABC transporter substrate-binding protein [K02035]
- IC761_17880: ABC transporter substrate-binding protein [K02035]
- IC761_18125: ABC transporter substrate-binding protein [K02035]
- IC761_21505: ABC transporter substrate-binding protein [K02035]
- IC761_22135: ABC transporter substrate-binding protein [K02035]
- IC761_22680: ABC transporter substrate-binding protein [K02035]
- IC761_22900: ABC transporter substrate-binding protein [K02035]
- IC761_22920: ABC transporter substrate-binding protein [K02035]
- IC761_23375: ABC transporter substrate-binding protein [K02035]
- IC761_25015: ABC transporter permease [K02033]
- IC761_25060: ABC transporter permease [K02033]
- IC761_30535: ABC transporter permease [K02033]
- IC761_33175: ABC transporter permease [K02033]
- IC761_33705: ABC transporter permease [K02033]
- IC761_33885: ABC transporter permease [K02033]
- IC761_34830: ABC transporter permease [K02033]
- IC761_35045: ABC transporter permease [K02033]
- IC761_06785: ABC transporter permease [K02033]
- IC761_07115: ABC transporter permease [K02033]
- IC761_08370: ABC transporter permease [K02033]
- IC761_13650: ABC transporter permease [K02033]
- IC761_16640: ABC transporter permease [K02033]
- IC761_18140: ABC transporter permease [K02033]
- IC761_22685: ABC transporter permease [K02033]
- IC761_22895: ABC transporter permease [K02033]
- IC761_22915: ABC transporter permease [K02033]
- IC761_23395: ABC transporter permease [K02033]
- IC761_25020: ABC transporter permease [K02034]
- IC761_25065: ABC transporter permease [K02034]
- IC761_30530: ABC transporter permease [K02034]
- IC761_33170: ABC transporter permease [K02034]
- IC761_33700: ABC transporter permease [K02034]
- IC761_33890: ABC transporter permease [K02034]
- IC761_34825: ABC transporter permease [K02034]
- IC761_35050: ABC transporter permease [K02034]
- IC761_06790: ABC transporter permease [K02034]
- IC761_07120: ABC transporter permease [K02034]
- IC761_08375: ABC transporter permease [K02034]
- IC761_13645: ABC transporter permease [K02034]
- IC761_16645: ABC transporter permease [K02034]
- IC761_18145: ABC transporter permease [K02034]
- IC761_22690: ABC transporter permease [K02034]
- IC761_22890: ABC transporter permease [K02034]
- IC761_22910: ABC transporter permease [K02034]
- IC761_23390: ABC transporter permease [K02034]
- IC761_25025: ABC transporter ATP-binding protein [K02031]
- IC761_25045: ABC transporter ATP-binding protein [K02031]
- IC761_30525: ABC transporter ATP-binding protein [K02031]
- IC761_33165: ABC transporter ATP-binding protein [K02031]
- IC761_33680: ABC transporter ATP-binding protein [K02031]
- IC761_33895: ABC transporter ATP-binding protein [K02031]
- IC761_34820: ABC transporter ATP-binding protein [K02031]
- IC761_35055: ABC transporter ATP-binding protein [K02031]
- IC761_06795: ABC transporter ATP-binding protein [K02031]
- IC761_07125: ABC transporter ATP-binding protein [K02031]
- IC761_08390: ABC transporter ATP-binding protein [K02031]
- IC761_13640: ABC transporter ATP-binding protein [K02031]
- IC761_16650: ABC transporter ATP-binding protein [K02031]
- IC761_18130: ABC transporter ATP-binding protein [K02031]
- IC761_22695: ABC transporter ATP-binding protein [K02031]
- IC761_22885: ABC transporter ATP-binding protein [K02031]
- IC761_22905: ABC transporter ATP-binding protein [K02031]
- IC761_23385: ABC transporter ATP-binding protein [K02031]
- IC761_25030: ABC transporter ATP-binding protein [K02032]
- IC761_25050: dipeptide ABC transporter ATP-binding protein [K02032]
- IC761_33160: dipeptide ABC transporter ATP-binding protein [K02032]
- IC761_33695: ABC transporter ATP-binding protein [K02032]
- IC761_35060: dipeptide ABC transporter ATP-binding protein [K02032]
- IC761_07130: ATP-binding cassette domain-containing protein [K02032]
- IC761_16655: ATP-binding cassette domain-containing protein [K02032]
- IC761_18135: ATP-binding cassette domain-containing protein [K02032]
- IC761_22700: ABC transporter ATP-binding protein [K02032]
- IC761_22880: ATP-binding cassette domain-containing protein [K02032]
- IC761_23380: ATP-binding cassette domain-containing protein [K02032]
- IC761_28475: tagatose 1,6-diphosphate aldolase [K01635; EC 4.1.2.40]
- yidC (IC761_04175): membrane protein insertase YidC [K03217]
- secE (IC761_14445): preprotein translocase subunit SecE [K03073]
- secG (IC761_17030): preprotein translocase subunit SecG [K03075]
- secY (IC761_14630): preprotein translocase subunit SecY [K03076]
- yajC (IC761_17350): preprotein translocase subunit YajC [K03210]
- secA (IC761_02960): preprotein translocase subunit SecA [K03070; EC 7.4.2.8]
- ftsY (IC761_01805): signal recognition particle-docking protein FtsY [K03110]
- secB (IC761_00985): protein-export chaperone SecB [K03071]
- ffh (IC761_01765): signal recognition particle protein [K03106; EC 3.6.5.4]
- IC761_08330: alkaline phosphatase family protein [K01114; EC 3.1.4.3]

Name of this pathway: Quorum sensing - Bradyrhizobium commune
KEGG pathway bcou02024
Class: Cellular Processes > Cellular community - prokaryotes

Quorum sensing (QS) is a regulatory system that allows bacteria to share information about cell density and adjust gene expression accordingly. All QS bacteria produce and release chemical signal molecules called autoinducers (AIs) that increase in concentration as a function of cell density. The most commonly studied AIs belong to one of the following three categories: acylated homoserine lactones, also referred to as AI-1, used by Gram-negative bacteria; peptide signals, used by Gram-positive bacteria; and AI-2, used by both Gram-negative and Gram-positive bacteria. QS can be divided into at least 4 steps: production of AIs by the bacterial cell; release of AIs, either actively or passively, into the surrounding environment; recognition of AIs by specific receptors; and leading to changes in gene regulation once they exceed a threshold concentration. The processes controlled by QS include virulence, competence, conjugation, antibiotic production, motility, sporulation, and biofilm formation.
